Protoporphyrin-IX biosynthesis in Shewanella woodyi ATCC 51908

Class: Porphyrin-containing compound metabolism. Proteins placed by automatic annotation (unreviewed entries).

Sub-pathway: coproporphyrinogen-III from 5-aminolevulinate
Step 1 of 4: porphobilinogen synthase (EC 4.2.1.24). Genes: Swoo_0518 (B1KQG0)
  2 5-aminolevulinate = porphobilinogen + 2 H2O + H(+) [RHEA:24064]
Step 3 of 4: uroporphyrinogen-III synthase (EC 4.2.1.75). Genes: Swoo_0482 (B1KQC5)
  hydroxymethylbilane = uroporphyrinogen III + H2O [RHEA:18965]

Sub-pathway: protoporphyrinogen-IX from coproporphyrinogen-III (AdoMet route)
Step 1 of 1: coproporphyrinogen dehydrogenase (EC 1.3.98.3). Genes: Swoo_0053 (B1KD07)
  coproporphyrinogen III + 2 S-adenosyl-L-methionine = protoporphyrinogen IX + 2 5'-deoxyadenosine + 2 L-methionine + 2 CO2 [RHEA:15425]

Sub-pathway: protoporphyrin-IX from protoporphyrinogen-IX
Step 1 of 1: protoporphyrinogen IX dehydrogenase (quinone) (EC 1.3.5.3). Genes: hemG (Swoo_0025, B1KCZ7)
  protoporphyrinogen IX + 3 a menaquinone = protoporphyrin IX + 3 a menaquinol [RHEA:27409]
  protoporphyrinogen IX + 3 a ubiquinone = protoporphyrin IX + 3 a ubiquinol [RHEA:63936]
  protoporphyrinogen IX + 3 a quinone = protoporphyrin IX + 3 a quinol [RHEA:65032]
Step 1 of 1: protoporphyrinogen IX dehydrogenase (quinone) (EC 1.3.5.3). Genes: hemG (Swoo_0793, B1KEA2)
  protoporphyrinogen IX + 3 a ubiquinone = protoporphyrin IX + 3 a ubiquinol [RHEA:63936]
  protoporphyrinogen IX + 3 a menaquinone = protoporphyrin IX + 3 a menaquinol [RHEA:27409]
  protoporphyrinogen IX + 3 a quinone = protoporphyrin IX + 3 a quinol [RHEA:65032]
Step 1 of 1: protoporphyrinogen IX dehydrogenase (quinone) (EC 1.3.5.3). Genes: hemG (Swoo_0027, B1KCZ9)
  protoporphyrinogen IX + 3 a ubiquinone = protoporphyrin IX + 3 a ubiquinol [RHEA:63936]
  protoporphyrinogen IX + 3 a quinone = protoporphyrin IX + 3 a quinol [RHEA:65032]
  protoporphyrinogen IX + 3 a menaquinone = protoporphyrin IX + 3 a menaquinol [RHEA:27409]
